LPS lipid A biosynthesis in Victivallis vadensis

Class: Bacterial outer membrane biogenesis. Proteins placed by automatic annotation (unreviewed entries).

Member: UDP-3-O-(3-hydroxymyristoyl)glucosamine N-acyltransferase (EC 2.3.1.191). Genes: lpxD (C8D82_12666, A0A2U1APW4)
  a UDP-3-O-[(3R)-3-hydroxyacyl]-alpha-D-glucosamine + a (3R)-hydroxyacyl-[ACP] = a UDP-2-N,3-O-bis[(3R)-3-hydroxyacyl]-alpha-D-glucosamine + holo-[ACP] + H(+) [RHEA:53836]
